Spermidine biosynthesis in Pectinatus brassicae

Class: Amine and polyamine biosynthesis. Proteins placed by automatic annotation (unreviewed entries).

Sub-pathway: spermidine from putrescine
Step 1 of 1: spermidine synthase (EC 2.5.1.16). Genes: speE (HNR32_000630, A0A840USL1)
  S-adenosyl 3-(methylsulfanyl)propylamine + putrescine = S-methyl-5'-thioadenosine + spermidine + H(+) [RHEA:12721]
